# Protein modification > methylation > arginine N-methyltransferase activities > type-II arginine N-methyltransferase (PRMT7)

Organism: Lotus japonicus
Source: MapMan bin assignment (MapMan store resource 543)

Genes assigned to this bin (1):
- lotjagi4g1v0203700

Identifier: 18.10.2.2
Parent bin: Protein modification > methylation > arginine N-methyltransferase activities
